Penicillin and cephalosporin biosynthesis - Streptomyces fradiae
KEGG pathway sfb00311
Organism: Streptomyces fradiae (Prokaryotes > Bacteria > Actinomycetota > Streptomyces)
Genes are placed on KEGG's reference pathway by orthology. The organism may not use every step.
Only part of this genome's gene assignments is listed here.
Class: Metabolism > Biosynthesis of other secondary metabolites

Penicillins (Penams) and cephalosporins (cephems) are beta-lactam antibiotics containing 6-aminopenicillanate (6-APA) and 7-aminocephalosporanate (7-ACA) nuclei, respectively. 6-APA and 7-ACA are key intermediates for a variety of semisynthetic penicillin and cephalosporin derivatives. Penicillins are produced only by fungi, while cephalosporins (including cephamycins) are produced by fungi and bacteria. Both antibiotics are synthesized from L-2-aminoadipate, L-cysteine and L-valine through a common pathway. It starts with the condensation of these three amino acids by the non-ribosomal peptide synthetase to form the tripeptide delta-(L-2-aminoadipyl)-L-cysteinyl-D-valine (ACV). The linear ACV tripeptide is then converted to bicyclic isopenicillin N by isopenicillin N synthase, in which the beta-lactam ring is formed. Isopenicillin N is the branch point of penicillin and cephalosporin pathways.

Reactions:
  Cephalosporin C => Deacetylcephalosporin C. Cephalosporin C + H2O <=> Deacetylcephalosporin C + Acetate (R03062, EC 3.1.1.41). Catalysed by cephalosporin-C deacetylase: CP974_28150.
  Penicillin => 6-Aminopenicillanate. Penicillin + H2O <=> Carboxylate + 6-Aminopenicillanate (R02170, EC 3.5.1.11). Catalysed by penicillin G amidase: CP974_05635, CP974_12265.
  Penicillin => Penicilloic acid. Penicillin + H2O <=> Penicilloic acid (R06363, EC 3.5.2.6). Catalysed by beta-lactamase class A: bla (CP974_25580).
